LOC105168438 targets
Sesamum indicum, PlantRegMap

Product: agamous-like MADS-box protein MADS4
Method: promoter motif matches that lie in conserved elements or pass the FunTFBS conservation filter

Targets with a functional binding site (FunTFBS) (15):
LOC105155552, LOC105155805, LOC105156754, LOC105157090, LOC105158462, LOC105160691, LOC105162291, LOC105168676, LOC105170761, LOC105171605, LOC105171720, LOC105172339, LOC105174072, LOC105178562, LOC105179613

Targets with a motif in a conserved element (62):
LOC105155890, LOC105156464, LOC105156799, LOC105157291, LOC105157402, LOC105157848, LOC105158141, LOC105159335, LOC105159737, LOC105160811, LOC105161824, LOC105161961, LOC105162658, LOC105163419, LOC105163834, LOC105164084, LOC105164364, LOC105164696, LOC105164886, LOC105165936, LOC105166107, LOC105166498, LOC105166624, LOC105167217, LOC105167720,
LOC105168660, LOC105169465, LOC105170004, LOC105170905, LOC105171369, LOC105171594, LOC105171654, LOC105172724, LOC105173103, LOC105173240, LOC105173246, LOC105173650, LOC105173660, LOC105173728, LOC105173762, LOC105173798, LOC105173892, LOC105175055, LOC105175256, LOC105176115, LOC105178969, LOC105179086, LOC105179281, LOC105179287, LOC105179532,
LOC105180130, LOC105180134, LOC105180146, ndhB, petG, petL, rbcL, rpl14, rps2, tRNA-Met, TRNAL-UAA, TRNAQ-CUG
